# Phenylalanine metabolism - Clostridium butyricum
KEGG pathway cbut00360
Organism: Clostridium butyricum (Prokaryotes > Bacteria > Clostridia > Clostridium)
Genes are placed on KEGG's reference pathway by orthology. The organism may not use every step.
Class: Metabolism > Amino acid metabolism

## Reactions
- (3S)-3-Hydroxyadipyl-CoA => 3-Oxoadipyl-CoA. (3S)-3-Hydroxyadipyl-CoA + NAD+ <=> 3-Oxoadipyl-CoA + NADH + H+ (R06941, EC 1.1.1.157). Catalysed by 3-hydroxybutyryl-CoA dehydrogenase: ATN24_03170.
- Phenylpyruvate <=> L-Phenylalanine. L-Phenylalanine + 2-Oxoglutarate <=> Phenylpyruvate + L-Glutamate (R00694, EC 2.6.1.1, 2.6.1.9). Catalysed by aspartate aminotransferase: ATN24_04810; histidinol-phosphate aminotransferase: ATN24_13710, ATN24_09565; aspartate aminotransferase: ATN24_05865.
- D-Phenylalanine <=> Phenylpyruvate. D-Phenylalanine + 2-Oxoglutarate <=> Phenylpyruvate + D-Glutamate (R01582, EC 2.6.1.21). Catalysed by D-alanine transaminase: ATN24_05885.
- Phenethylamine <=> Phenylacetaldehyde. Phenethylamine + Oxygen + H2O <=> Phenylacetaldehyde + Ammonia + Hydrogen peroxide (R02613, EC 1.4.3.4). Catalysed by monoamine oxidase: ATN24_10645.
